Lysosome - Citrobacter enshiensis
KEGG pathway cens04142
Organism: Citrobacter enshiensis (Prokaryotes > Bacteria > Enterobacteria > Citrobacter)
The steps and any description are KEGG's general ones. This genome's genes are matched to them by orthology.
Class: Cellular Processes > Transport and catabolism

Lysosomes are membrane-delimited organelles in animal cells serving as the cell's main digestive compartment to which all sorts of macromolecules are delivered for degradation. They contain more than 40 hydrolases in an acidic environment (pH of about 5). After synthesis in the ER, lysosomal enzymes are decorated with mannose-6-phosphate residues, which are recognized by mannose-6-phosphate receptors in the trans-Golgi network. They are packaged into clathrin-coated vesicles and are transported to late endosomes. Substances for digestion are acquired by the lysosomes via a series of processes including endocytosis, phagocytosis, and autophagy.

Genes:
- P2W74_04200: glycoside hydrolase family 2 TIM barrel-domain containing protein [K01195; EC 3.2.1.31]
- P2W74_06460: N(4)-(beta-N-acetylglucosaminyl)-L-asparaginase [K01444; EC 3.5.1.26]
